One subsystem of EMBL GEMs Algoriphagus machipongonensis PR1, a genome-scale metabolic model of Algoriphagus machipongonensis PR1: 4 reactions and 2 genes.
The model file names no subsystems; reactions are grouped by the subsystem or pathway that their identifiers have in BiGG, VMH, KEGG or MetaCyc, so a group may be only a fragment of its pathway.

- H2O + Xylan (4 backbone units, 1 glcur side chain) <=> D-Glucuronate + Xylotetraose in the cytosol. Alpha-glucuronidase, de-branching xylan, encoded by WP_008199742.1.
- 3 H2O + Xylotetraose <=> 4 D-Xylose in the cytosol. Exo-xylosidase, no gene assigned.
- H2O + Xylan (12 backbone units, 3 glcur side chain) => Xylan (4 backbone units, 1 glcur side chain) + Xylan (8 backbone units, 2 glcur side chain) in the extracellular space. Xylanase (endo-acting) (extracellular), encoded by WP_008199224.1.
- H2O + Xylan (8 backbone units, 2 glcur side chain) => 2 Xylan (4 backbone units, 1 glcur side chain) in the extracellular space. Xylanase (endo-acting) (extracellular), encoded by WP_008199224.1.

Genes: WP_008199742.1, WP_008199224.1

Subsystem: Xylan Metabolism